Lipoprotein biosynthesis (diacylglyceryl transfer) in Dictyoglomus thermophilum H-6-12

Class: Protein modification. Proteins placed by automatic annotation (unreviewed entries).

Member: phosphatidylglycerol--prolipoprotein diacylglyceryl transferase (EC 2.5.1.145). Genes: lgt (DICTH_0802, B5YDR0)
  L-cysteinyl-[prolipoprotein] + a 1,2-diacyl-sn-glycero-3-phospho-(1'-sn-glycerol) = an S-1,2-diacyl-sn-glyceryl-L-cysteinyl-[prolipoprotein] + sn-glycerol 1-phosphate + H(+) [RHEA:56712]
